A KEGG organism pathway
Organism: Kushneria konosiri (Prokaryotes > Bacteria > other Gammaproteobacteria > Kushneria)
The steps and any description are KEGG's general ones. This genome's genes are matched to them by orthology.

Reaction sequence 1 (genes listed for only part of it)
1. L-Glutamate => 4-Aminobutanoate. Reaction R00261. No gene is listed for this step.
2. 4-Aminobutanoate <=> Succinate semialdehyde. 4-Aminobutanoate + 2-Oxoglutarate <=> Succinate semialdehyde + L-Glutamate (R01648, EC 2.6.1.19). Catalysed by 4-aminobutyrate aminotransferase / (S)-3-amino-2-methylpropionate transaminase / 5-aminovalerate transaminase: B9G99_05390.
3. Succinate semialdehyde => Succinate. Succinate semialdehyde + NAD+ + H2O <=> Succinate + NADH + H+ (R00713, EC 1.2.1.16). Catalysed by succinate-semialdehyde dehydrogenase / glutarate-semialdehyde dehydrogenase: gabD (B9G99_05395), gabD (B9G99_13630). Alternatively: Succinate semialdehyde + NADP+ + H2O <=> Succinate + NADPH + H+ (R00714, EC 1.2.1.16, 1.2.1.79). Catalysed by succinate-semialdehyde dehydrogenase / glutarate-semialdehyde dehydrogenase: gabD.

Further reactions
* Acetyl-CoA <=> Acetoacetyl-CoA. 2 Acetyl-CoA <=> CoA + Acetoacetyl-CoA (R00238, EC 2.3.1.9). Catalysed by acetyl-CoA C-acetyltransferase: B9G99_04485.
* (S)-3-Hydroxy-3-methylglutaryl-CoA => Acetoacetate + Acetyl-CoA. (S)-3-Hydroxy-3-methylglutaryl-CoA <=> Acetyl-CoA + Acetoacetate (R01360, EC 4.1.3.4). Catalysed by hydroxymethylglutaryl-CoA lyase: B9G99_06860.
* Acetoacetate <=> Acetoacetyl-CoA. Succinyl-CoA + Acetoacetate <=> Succinate + Acetoacetyl-CoA (R00410, EC 2.8.3.5). Catalysed by 3-oxoacid CoA-transferase subunit A: B9G99_04495; 3-oxoacid CoA-transferase subunit B: B9G99_04490.
* Succinate <=> Fumarate. Quinone + Succinate <=> Hydroquinone + Fumarate (R02164, EC 1.3.5.1). Catalysed by succinate dehydrogenase flavoprotein subunit: B9G99_12865; succinate dehydrogenase iron-sulfur subunit: sdhB (B9G99_12870); succinate dehydrogenase cytochrome b subunit: B9G99_12855; succinate dehydrogenase membrane anchor subunit: B9G99_12860.
* (R)-Malate <=> Pyruvate. (R)-Malate + NAD+ <=> Pyruvate + CO2 + NADH + H+ (R00215, EC 1.1.1.83). Catalysed by tartrate dehydrogenase/decarboxylase / D-malate dehydrogenase: B9G99_10385.
* Pyruvate => (S)-2-Acetolactate. (S)-2-Acetolactate + CO2 <=> 2 Pyruvate (R00226, EC 2.2.1.6). Catalysed by acetolactate synthase I/II/III large subunit: B9G99_09665; acetolactate synthase I/III small subunit: B9G99_09670.
* Diacetyl => (S)-Acetoin. Diacetyl + NADH + H+ <=> (S)-Acetoin + NAD+ (R09078, EC 1.1.1.304). Catalysed by meso-butanediol dehydrogenase / (S,S)-butanediol dehydrogenase / diacetyl reductase: B9G99_15980.
* (S)-Acetoin <=> (S,S)-Butane-2,3-diol. (S,S)-Butane-2,3-diol + NAD+ <=> (S)-Acetoin + NADH + H+ (R03707, EC 1.1.1.76). Catalysed by meso-butanediol dehydrogenase / (S,S)-butanediol dehydrogenase / diacetyl reductase: B9G99_15980.
* Crotonoyl-CoA => Butanoyl-CoA. Butanoyl-CoA + NAD+ <=> Crotonoyl-CoA + NADH + H+ (R01171, EC 1.3.1.44). Catalysed by enoyl-[acyl-carrier protein] reductase / trans-2-enoyl-CoA reductase (NAD+): B9G99_10095.
* (S)-3-Hydroxybutanoyl-CoA <=> Acetoacetyl-CoA. (S)-3-Hydroxybutanoyl-CoA + NADP+ <=> Acetoacetyl-CoA + NADPH + H+ (R01976, EC 1.1.1.157). Catalysed by 3-hydroxybutyryl-CoA dehydrogenase: B9G99_06665.
* meso-2,3-Butanediol <=> (R)-Acetoin. meso-2,3-Butanediol + NAD+ <=> (R)-Acetoin + NADH + H+ (R10505, EC 1.1.1.-). Catalysed by meso-butanediol dehydrogenase / (S,S)-butanediol dehydrogenase / diacetyl reductase: B9G99_15980.

Name of this pathway: Butanoate metabolism - Kushneria konosiri
KEGG pathway kus00650
Class: Metabolism > Carbohydrate metabolism
